L-proline biosynthesis in Xenorhabdus eapokensis

Class: Amino-acid biosynthesis. Proteins placed by automatic annotation (unreviewed entries).

Sub-pathway: L-glutamate 5-semialdehyde from L-glutamate
Step 1 of 2: glutamate 5-kinase (EC 2.7.2.11). Genes: proB (Xedl_02095, A0A1Q5TS20)
  L-glutamate + ATP = L-glutamyl 5-phosphate + ADP [RHEA:14877]
Step 2 of 2: glutamate-5-semialdehyde dehydrogenase (EC 1.2.1.41). Genes: proA (Xedl_02096, A0A1Q5TRY6)
  L-glutamate 5-semialdehyde + phosphate + NADP(+) = L-glutamyl 5-phosphate + NADPH + H(+) [RHEA:19541]

Sub-pathway: L-proline from L-glutamate 5-semialdehyde
Step 1 of 1: pyrroline-5-carboxylate reductase (EC 1.5.1.2). Genes: proC (Xedl_02048, A0A1Q5TRS7)
  L-proline + NAD(+) = (S)-1-pyrroline-5-carboxylate + NADH + 2 H(+) [RHEA:14105]
  L-proline + NADP(+) = (S)-1-pyrroline-5-carboxylate + NADPH + 2 H(+) [RHEA:14109]
